# Cornified envelope formation - Chrysemys picta (western painted turtle)
KEGG pathway cpic04382
Organism: Chrysemys picta (western painted turtle) (Eukaryotes > Animals > Reptiles > Testudines)
The steps and any description are KEGG's general ones. This genome's genes are matched to them by orthology.
Class: Organismal Systems > Development and regeneration

Interactions and regulation (reference wiring, genes placed by orthology):
Ultra-long-chain omega-hydroxy fatty acid binds the complex of KRT80 group (KRT80, KRT8, 101938008 [KRT2], 101938278 [KRT2], 101938554 [KRT2], 101938825 [KRT2], 101939086 [KRT2], 101939351 [KRT2], 101939638 [KRT2], 101942365 [KRT2], 101942824 [KRT2], 101943098 [KRT2], 101943376 [KRT2], 101943657 [KRT2], 101943933 [KRT2], 101953831 [KRT2]) + DSG2/101932077 [DSG4].

Genes:
SPTLC1 (101943588): serine palmitoyltransferase [K00654; EC 2.3.1.50]
SPTLC3 (101949541): serine palmitoyltransferase [K00654; EC 2.3.1.50]
SPTLC2 (101950139): serine palmitoyltransferase [K00654; EC 2.3.1.50]
UGCG (101936805): ceramide glucosyltransferase isoform X1 [K00720; EC 2.4.1.80]
GBA1 (101938323): glucosylceramidase [K01201; EC 3.2.1.45]
FURIN (101931781): furin isoform X1 [K01349; EC 3.4.21.75]
CAPN1 (101935497): calpain-1 catalytic subunit [K01367; EC 3.4.22.52]
CAPN11 (101953330): calpain-11 [K01367; EC 3.4.22.52]
BLMH (101931127): bleomycin hydrolase [K01372; EC 3.4.22.40]
HAL (101932921): histidine ammonia-lyase [K01745; EC 4.3.1.3]
PPP2R1A (101946593): serine/threonine-protein phosphatase 2A 65 kDa regulatory subunit A alpha isoform [K03456]
PPP2R2D (101935306): serine/threonine-protein phosphatase 2A 55 kDa regulatory subunit B delta isoform isoform X1 [K04354]
PPP2R2B (101939506): serine/threonine-protein phosphatase 2A 55 kDa regulatory subunit B beta isoform isoform X1 [K04354]
PPP2R2C (101951345): protein phosphatase 2, regulatory subunit B, gamma isoform X2 [K04354]
PPP2R2A (101953574): serine/threonine-protein phosphatase 2A 55 kDa regulatory subunit B alpha isoform [K04354]
PPP2CB (101952365): serine/threonine-protein phosphatase 2A catalytic subunit beta isoform [K04382; EC 3.1.3.16]
KDSR (101936916): 3-dehydrosphinganine reductase [K04708; EC 1.1.1.102]
TGM1 (101950006): transglutaminase 1 [K05619; EC 2.3.2.13]
101931706: transglutaminase 3 [K05620; EC 2.3.2.13]
TMX3 (101944405): transglutaminase 5 [K05622; EC 2.3.2.13]
ABCA12 (101939487): ATP-binding cassette, subfamily A (ABC1), member 12 [K05646]
TJP1 (101931168): tight junction protein 1 [K05701]
101932086: claudin-19-like isoform X1 [K06087]
CLDN10 (101932727): claudin-10 isoform X1 [K06087]
CLDN1 (101932841): claudin-1 [K06087]
CLDN16 (101933111): claudin-16 isoform X1 [K06087]
101935153: claudin-9 [K06087]
CLDN14 (101935390): claudin-14 [K06087]
101935588: claudin-16-like [K06087]
101935970: claudin-8 [K06087]
CLDN23 (101936840): claudin-23 [K06087]
CLDN2 (101938239): claudin-2 [K06087]
101939304: claudin-16-like isoform X1 [K06087]
CLDN5 (101939674): claudin-5 [K06087]
CLDN19 (101939965): claudin-19 isoform X3 [K06087]
CLDN20 (101941583): claudin-20 [K06087]
101941891: claudin-34 [K06087]
101944013: claudin-22 [K06087]
CLDN7 (101944667): claudin-7 [K06087]
CLDN15 (101945258): claudin-15 [K06087]
101945334: claudin-8-like [K06087]
CLDN11 (101949230): claudin-11 [K06087]
101951452: claudin-22-like [K06087]
101951985: claudin-3 [K06087]
101952250: claudin-4-like [K06087]
101952512: claudin-4-like [K06087]
CLDN18 (101952786): claudin-18 [K06087]
103306299: claudin-1-like [K06087]
CLDN12 (112058640): claudin-12 [K06087]
122172141: claudin-34-like [K06087]
101937217: occludin [K06088]
OCLN (101940339): occludin [K06088]
COL4A3 (101933552): collagen alpha-3(IV) chain isoform X2 [K06237]
COL4A1 (101944666): collagen alpha-1(IV) chain isoform X3 [K06237]
COL4A2 (101944934): collagen alpha-2(IV) chain isoform X1 [K06237]
COL4A4 (101945224): collagen alpha-4(IV) chain [K06237]
COL4A5 (101951592): collagen alpha-5(IV) chain [K06237]
COL4A6 (101952404): collagen alpha-6(IV) chain isoform X1 [K06237]
LAMA3 (101939396): laminin, alpha 3/5 [K06240]
LAMA5 (101950903): laminin, alpha 3/5 [K06240]
LAMB3 (101933356): laminin, beta 3 [K06244]
LAMC2 (101946386): laminin, gamma 2 [K06246]
ITGA6 (101938096): integrin alpha-6 isoform X5 [K06485]
ITGB4 (101940932): integrin beta-4 isoform X1 [K06525]
DSG2 (101948603): desmoglein 2 [K07597]
101932077: desmoglein 4 [K07599]
COL17A1 (101939030): collagen type XVII alpha [K07603]
101942920: keratin, type I cytoskeletal 19-like [K07604]
101943211: keratin, type I cytoskeletal 14-like [K07604]
101943485: keratin, type I cytoskeletal 19-like [K07604]
101943762: keratin, type I cytoskeletal 13 isoform X1 [K07604]
101944027: keratin, type I cytoskeletal 15 [K07604]
KRT23 (101944292): keratin, type I cytoskeletal 23 [K07604]
KRT18 (101944455): keratin, type I cytoskeletal 18 [K07604]
101945565: keratin, type I cytoskeletal 19-like [K07604]
101945842: keratin, type I cytoskeletal 19 [K07604]
101945870: keratin, type I cytoskeletal 18-like isoform X1 [K07604]
101946118: keratin, type I cytoskeletal 19 [K07604]
101946402: keratin, type I cytoskeletal 12 [K07604]
101946677: LOW QUALITY PROTEIN: keratin, type I cytoskeletal 24 [K07604]
112058843: keratin, type I cytoskeletal 14-like [K07604]
KRT80 (101937727): keratin, type II cytoskeletal 80 [K07605]
101938008: keratin, type II cytoskeletal 5-like isoform X1 [K07605]
101938278: keratin, type II cytoskeletal 1-like [K07605]
101938554: keratin, type II cytoskeletal 4-like [K07605]
101938825: keratin, type II cytoskeletal 5-like [K07605]
101939086: keratin, type II cytoskeletal 5-like [K07605]
101939351: keratin, type II cytoskeletal 5-like isoform X1 [K07605]
101939638: keratin, type II cytoskeletal 8-like [K07605]
101942365: keratin, type II cytoskeletal cochleal [K07605]
101942824: keratin, type II cytoskeletal cochleal-like [K07605]
101943098: keratin, type II cytoskeletal 5 [K07605]
101943376: keratin, type II cytoskeletal 5-like [K07605]
101943657: keratin, type II cytoskeletal 5-like [K07605]
101943933: keratin, type II cytoskeletal 5 [K07605]
KRT8 (101944191): keratin, type II cytoskeletal 8 [K07605]
101953831: keratin, type II cytoskeletal 8-like isoform X1 [K07605]
101931286: arachidonate 12-lipoxygenase, 12R-type-like [K08021; EC 1.13.11.-]
101949080: prostasin [K08664; EC 3.4.21.-]
ST14 (101933655): suppressor of tumorigenicity protein 14 [K08670; EC 3.4.21.109]
PCSK6 (101944031): proprotein convertase subtilisin/kexin type 6 [K08672; EC 3.4.21.-]
EPHX2 (101948727): bifunctional epoxide hydrolase 2 [K08726; EC 3.3.2.10, 3.1.3.76]
SLC27A4 (101936351): long-chain fatty acid transport protein 4 [K08745; EC 6.2.1.-]
SLC27A1 (101949892): long-chain fatty acid transport protein 1 isoform X2 [K08745; EC 6.2.1.-]
JUP (101943943): junction plakoglobin isoform X1 [K10056]
ELOVL1 (101939683): elongation of very long chain fatty acids protein 1 [K10247; EC 2.3.1.199]
101936216: elongation of very long chain fatty acids protein 4-like [K10249; EC 2.3.1.199]
ELOVL4 (101945122): elongation of very long chain fatty acids protein 4 [K10249; EC 2.3.1.199]
DSP (101934548): desmoplakin isoform X1 [K10381]
DST (101953337): dystonin [K10382]
EVPL (101944743): envoplakin [K10383]
PPL (101940648): periplakin [K10386]
PKP1 (101931529): plakophilin 1 [K10387]
PLEC (101949483): plectin [K10388]
PPP2R3B (101939046): serine/threonine-protein phosphatase 2A regulatory subunit B'' subunit beta isoform X1 [K11583]
PPP2R3A (101944511): serine/threonine-protein phosphatase 2A regulatory subunit B'' subunit alpha isoform X1 [K11583]
PPP2R3C (101948829): serine/threonine-protein phosphatase 2A regulatory subunit B'' subunit gamma isoform X1 [K11583]
PPP2R5D (101931478): serine/threonine-protein phosphatase 2A 56 kDa regulatory subunit delta isoform [K11584]
PPP2R5E (101939783): serine/threonine-protein phosphatase 2A 56 kDa regulatory subunit epsilon isoform isoform X1 [K11584]
PPP2R5C (101940422): serine/threonine-protein phosphatase 2A 56 kDa regulatory subunit gamma isoform isoform X1 [K11584]
PPP2R5B (101941621): serine/threonine-protein phosphatase 2A 56 kDa regulatory subunit beta isoform [K11584]
PPP2R5A (101952182): serine/threonine-protein phosphatase 2A 56 kDa regulatory subunit alpha isoform isoform X2 [K11584]
PKP2 (101947263): plakophilin 2 [K12642]
ABHD5 (101932807): abhydrolase domain-containing protein 5 [K13699; EC 2.3.1.51]
COL7A1 (101952731): collagen type VII alpha [K16628]
GBA2 (101937983): non-lysosomal glucosylceramidase [K17108; EC 3.2.1.45]
S100A10 (101935461): protein S100-A10 [K17274]
101934678: hydroperoxide isomerase ALOXE3-like [K18684; EC 4.2.1.152, 5.4.4.7]
101948565: LOW QUALITY PROTEIN: arachidonate 12-lipoxygenase, 12R-type-like [K18684; EC 4.2.1.152, 5.4.4.7]
S100A7 (101947968): protein S100-A9 [K21128]
101948240: protein S100-A9 [K21128]
S100A1 (101945406): protein S100-A1 [K23758]
101946883: protein S100-A2 [K23759]
101950428: protein S100-A3 [K23760]
101947433: protein S100-A5 [K23762]
S100A6 (101947709): protein S100-A6 [K23764]
S100A13 (101945874): protein S100-A11/13 [K23765]
S100A11 (101951009): protein S100-A11/13 [K23765]
101950856: protein S100-A16 [K23768]
CERS3 (101947682): very-long-chain ceramide synthase / ultra-long-chain ceramide synthase [K24622; EC 2.3.1.297, 2.3.1.298]
KAZN (101946850): kazrin [K28344]
PKP3 (101950746): plakophilin 3 [K28841]
